# Oxidative phosphorylation - Marilutibacter maris
KEGG pathway lmb00190
Organism: Marilutibacter maris (Prokaryotes > Bacteria > other Gammaproteobacteria > Marilutibacter)
Projected from a reference pathway through KEGG orthologs, so not all of it need apply to this organism.
Class: Metabolism > Energy metabolism

## Reactions
  Succinate + Quinone => Fumarate + Hydroquinone. Quinone + Succinate <=> Hydroquinone + Fumarate (R02164, EC 1.3.5.1). Catalysed by succinate dehydrogenase flavoprotein subunit: C9I47_1726; succinate dehydrogenase iron-sulfur subunit: C9I47_1725; succinate dehydrogenase cytochrome b subunit: C9I47_1728; succinate dehydrogenase membrane anchor subunit: C9I47_1727.
  Ubiquinone + NADH + H+ => Ubiquinol + NAD+. Ubiquinone + NADH + H+ + 4 H+ <=> Ubiquinol + NAD+ + 4 H+ (R11945, EC 7.1.1.2). Catalysed by NADH-quinone oxidoreductase subunit A: C9I47_1348; NADH-quinone oxidoreductase subunit B: C9I47_1349; NADH-quinone oxidoreductase subunit C: C9I47_1350; NADH-quinone oxidoreductase subunit D: C9I47_1351; NADH-quinone oxidoreductase subunit E: C9I47_1352; NADH-quinone oxidoreductase subunit F: C9I47_1353; NADH-quinone oxidoreductase subunit G: C9I47_1354; NADH-quinone oxidoreductase subunit H: C9I47_1355; NADH-quinone oxidoreductase subunit I: C9I47_1356; NADH-quinone oxidoreductase subunit J: C9I47_1357; NADH-quinone oxidoreductase subunit K: C9I47_1358; NADH-quinone oxidoreductase subunit L: C9I47_1359; NADH-quinone oxidoreductase subunit M: C9I47_1360; NADH-quinone oxidoreductase subunit N: C9I47_1361.

## Other genes on the map
  C9I47_0359: NADH dehydrogenase (ubiquinone) [K03885; EC 1.6.5.9]
  C9I47_0930: ubiquinol-cytochrome C reductase [K00411; EC 7.1.1.8]
  C9I47_0931: cytochrome B [K00412]
  C9I47_0932: cytochrome C [K00413]
  C9I47_3041: protoheme IX farnesyltransferase [K02257; EC 2.5.1.141]
  C9I47_3046: MFS transporter [K02276; EC 7.1.1.9]
  C9I47_3048: cytochrome oxidase subunit I [K02274; EC 7.1.1.9]
  C9I47_3049: cytochrome B5 [K02275; EC 7.1.1.9]
  C9I47_3047: cysteine ABC transporter substrate-binding protein [K02258]
  C9I47_3042: cytochrome oxidase assembly protein [K02259; EC 1.17.99.9]
  C9I47_0567: cbb3-type cytochrome c oxidase subunit I [K00404; EC 7.1.1.9]
  C9I47_0566: peptidase S41 [K00405]
  C9I47_0565: cytochrome C oxidase subunit III [K00406]
  C9I47_0334: cytochrome D ubiquinol oxidase subunit I [K00425; EC 7.1.1.7]
  C9I47_0335: ubiquinol oxidase subunit II [K00426; EC 7.1.1.7]
  C9I47_2880: F0F1 ATP synthase subunit alpha [K02111; EC 7.1.2.2, 7.2.2.1]
  C9I47_2878: ATP synthase F0F1 subunit beta [K02112; EC 7.1.2.2, 7.2.2.1]
  C9I47_2879: ATP F0F1 synthase subunit gamma [K02115]
  C9I47_2881: F0F1 ATP synthase subunit delta [K02113]
  C9I47_2877: ATP synthase F0F1 subunit epsilon [K02114]
  C9I47_2884: F0F1 ATP synthase subunit A [K02108]
  C9I47_2882: ATP synthase subunit B [K02109]
  C9I47_2883: F0F1 ATP synthase subunit C [K02110]
  C9I47_2766: inorganic pyrophosphatase [K01507; EC 3.6.1.1]
  C9I47_1208: polyphosphate kinase [K00937; EC 2.7.4.1]
  C9I47_2376: polyphosphate kinase [K22468; EC 2.7.4.34]

## Modules complete in this genome
  NADH:quinone oxidoreductase, prokaryotes (M00144)
  Succinate dehydrogenase, prokaryotes (M00149)
  Cytochrome bc1 complex respiratory unit (M00151)
  Cytochrome c oxidase, prokaryotes (M00155)
  F-type ATPase, prokaryotes and chloroplasts (M00157)
